Organism: Oryza alta
Source: MapMan bin assignment (PLAZA 5.0)

Genes assigned to this bin (18):
GWHGAZTO036577, GWHGAZTO032882, GWHGAZTO088810, GWHGAZTO020103, GWHGAZTO041174, GWHGAZTO081912, GWHGAZTO089334, GWHGAZTO020139, GWHGAZTO093622, GWHGAZTO073276, GWHGAZTO031105, GWHGAZTO071754, GWHGAZTO040035, GWHGAZTO080785, GWHGAZTO071791, GWHGAZTO053327, GWHGAZTO085482, GWHGAZTO046790

MapMan bin: RNA biosynthesis > transcriptional regulation > MYB  transcription factor superfamily > transcription factor (REVEILLE)
Identifier: 15.5.2.4
Parent bin: RNA biosynthesis > transcriptional regulation > MYB  transcription factor superfamily
